Protein modification > hydroxylation > prolyl hydroxylase
Allium sativum, MapMan bin assignment (PLAZA 5.0)

Identifier: 18.9.1
Parent bin: Protein modification > hydroxylation

Genes assigned to this bin (20):
Asa0G01895 Asa1G00867 Asa2G01105 Asa3G00068 Asa3G02009 Asa4G03369 Asa4G06240 Asa5G00525 Asa5G02746 Asa5G02747 Asa6G02440 Asa6G02442 Asa6G02450 Asa6G02452 Asa6G02453 Asa6G02920 Asa6G02921 Asa6G04427 Asa6G05358 Asa8G04311
